Organism: Kryptolebias marmoratus. Proteins placed by automatic annotation (unreviewed entries).

Sub-pathway: 5,6,7,8-tetrahydrofolate from 7,8-dihydrofolate
Step 1 of 1: dihydrofolate reductase (EC 1.5.1.3). Genes: ENSKMAG00000021852.1 (A0A3Q3BI49)
  (6S)-5,6,7,8-tetrahydrofolate + NADP(+) = 7,8-dihydrofolate + NADPH + H(+) [RHEA:15009]

Pathway: tetrahydrofolate biosynthesis (cofactor biosynthesis) in Kryptolebias marmoratus.
